A KEGG organism pathway
Organism: Rhizobium binxianense (Prokaryotes > Bacteria > Alphaproteobacteria > Rhizobium)
Projected from a reference pathway through KEGG orthologs, so not all of it need apply to this organism.

Reactions
Benzoyl phosphate => Benzoate. Benzoyl phosphate + H2O <=> Benzoate + Orthophosphate (R01421, EC 3.6.1.7). Catalysed by acylphosphatase: PO860_10320.
Vanillate => 3,4-Dihydroxybenzoate. Vanillate + Tetrahydrofolate <=> 3,4-Dihydroxybenzoate + 5-Methyltetrahydrofolate (R10136, EC 2.1.1.341). Catalysed by vanillate/3-O-methylgallate O-demethylase: PO860_04690.
Crotonoyl-CoA => (S)-3-Hydroxybutanoyl-CoA. (S)-3-Hydroxybutanoyl-CoA <=> Crotonoyl-CoA + H2O (R03026, EC 4.2.1.17). Catalysed by enoyl-CoA hydratase: PO860_22225.
Benzonitrile => Benzamide. Benzonitrile + H2O <=> Benzamide (R05596, EC 4.2.1.84). Catalysed by nitrile hydratase subunit alpha: nthA (PO860_12725); nitrile hydratase subunit beta: nthB (PO860_12720).
3-O-Methylgallate => Gallate. 3-O-Methylgallate + Tetrahydrofolate <=> Gallate + 5-Methyltetrahydrofolate (R09271, EC 2.1.1.341). Catalysed by vanillate/3-O-methylgallate O-demethylase: PO860_04690.

Name of this pathway: Aminobenzoate degradation - Rhizobium binxianense
KEGG pathway rbin00627
Class: Metabolism > Xenobiotics biodegradation and metabolism
